Aor_draft (panAsp-GEM): Transport, plasma membrane (Carbohydrates)
Organism: Aspergillus oryzae
81 reactions and 7 genes.

1. D-Glucose plasma membrane transport
   D-glucose [extracellular] → D-glucose [cytoplasm]

2. MFS monosaccharide transporter
   alpha-D-glucose [extracellular] → alpha-D-glucose [cytoplasm]
   Genes: AO090026000494;AO090010000126;AO090020000259

3. MFS monosaccharide transporter
   alpha-D-glucose [extracellular] → alpha-D-glucose [cytoplasm]
   Genes: AO090026000494;AO090010000126;AO090020000259

4. MFS monosaccharide transporter
   alpha-D-glucose [extracellular] → alpha-D-glucose [cytoplasm]
   Genes: AO090026000494;AO090010000126;AO090020000259

5. MFS monosaccharide transporter
   alpha-D-glucose [extracellular] → alpha-D-glucose [cytoplasm]
   Genes: AO090038000167;AO090020000696

6. MFS monosaccharide transporter
   alpha-D-glucose [extracellular] → alpha-D-glucose [cytoplasm]
   Genes: AO090038000167;AO090020000696

7. MFS monosaccharide transporter
   alpha-D-glucose [extracellular] → alpha-D-glucose [cytoplasm]
   Genes: AO090010000470;AO090102000255

8. MFS monosaccharide transporter
   alpha-D-glucose [extracellular] → alpha-D-glucose [cytoplasm]
   Genes: AO090010000470;AO090102000255

9. MFS monosaccharide transporter
   beta-D-glucose [extracellular] → beta-D-glucose [cytoplasm]
   Genes: AO090026000494;AO090010000126;AO090020000259

10. MFS monosaccharide transporter
   beta-D-glucose [extracellular] → beta-D-glucose [cytoplasm]
   Genes: AO090026000494;AO090010000126;AO090020000259

11. MFS monosaccharide transporter
   beta-D-glucose [extracellular] → beta-D-glucose [cytoplasm]
   Genes: AO090026000494;AO090010000126;AO090020000259

12. MFS monosaccharide transporter
   beta-D-glucose [extracellular] → beta-D-glucose [cytoplasm]
   Genes: AO090038000167;AO090020000696

13. MFS monosaccharide transporter
   beta-D-glucose [extracellular] → beta-D-glucose [cytoplasm]
   Genes: AO090038000167;AO090020000696

14. MFS monosaccharide transporter
   beta-D-glucose [extracellular] → beta-D-glucose [cytoplasm]
   Genes: AO090010000470;AO090102000255

15. MFS monosaccharide transporter
   beta-D-glucose [extracellular] → beta-D-glucose [cytoplasm]
   Genes: AO090010000470;AO090102000255

16. MFS monosaccharide transporter
   D-galactose [extracellular] → D-galactose [cytoplasm]
   Genes: AO090026000494;AO090010000126;AO090020000259

17. MFS monosaccharide transporter
   D-galactose [extracellular] → D-galactose [cytoplasm]
   Genes: AO090026000494;AO090010000126;AO090020000259

18. MFS monosaccharide transporter
   D-galactose [extracellular] → D-galactose [cytoplasm]
   Genes: AO090026000494;AO090010000126;AO090020000259

19. MFS monosaccharide transporter
   D-galactose [extracellular] → D-galactose [cytoplasm]
   Genes: AO090038000167;AO090020000696

20. MFS monosaccharide transporter
   D-galactose [extracellular] → D-galactose [cytoplasm]
   Genes: AO090038000167;AO090020000696

21. MFS monosaccharide transporter
   D-galactose [extracellular] → D-galactose [cytoplasm]
   Genes: AO090010000470;AO090102000255

22. MFS monosaccharide transporter
   D-galactose [extracellular] → D-galactose [cytoplasm]
   Genes: AO090010000470;AO090102000255

23. MFS monosaccharide transporter
   D-fructose [extracellular] → D-fructose [cytoplasm]
   Genes: AO090026000494;AO090010000126;AO090020000259

24. MFS monosaccharide transporter
   D-fructose [extracellular] → D-fructose [cytoplasm]
   Genes: AO090026000494;AO090010000126;AO090020000259

25. MFS monosaccharide transporter
   D-fructose [extracellular] → D-fructose [cytoplasm]
   Genes: AO090026000494;AO090010000126;AO090020000259

26. MFS monosaccharide transporter
   D-fructose [extracellular] → D-fructose [cytoplasm]
   Genes: AO090038000167;AO090020000696

27. MFS monosaccharide transporter
   D-fructose [extracellular] → D-fructose [cytoplasm]
   Genes: AO090038000167;AO090020000696

28. MFS monosaccharide transporter
   D-fructose [extracellular] → D-fructose [cytoplasm]
   Genes: AO090010000470;AO090102000255

29. MFS monosaccharide transporter
   D-fructose [extracellular] → D-fructose [cytoplasm]
   Genes: AO090010000470;AO090102000255

30. MFS monosaccharide transporter
   D-mannose [extracellular] → D-mannose [cytoplasm]
   Genes: AO090026000494;AO090010000126;AO090020000259

31. MFS monosaccharide transporter
   D-mannose [extracellular] → D-mannose [cytoplasm]
   Genes: AO090026000494;AO090010000126;AO090020000259

32. MFS monosaccharide transporter
   D-mannose [extracellular] → D-mannose [cytoplasm]
   Genes: AO090026000494;AO090010000126;AO090020000259

33. MFS monosaccharide transporter
   D-mannose [extracellular] → D-mannose [cytoplasm]
   Genes: AO090038000167;AO090020000696

34. MFS monosaccharide transporter
   D-mannose [extracellular] → D-mannose [cytoplasm]
   Genes: AO090038000167;AO090020000696

35. MFS monosaccharide transporter
   D-mannose [extracellular] → D-mannose [cytoplasm]
   Genes: AO090010000470;AO090102000255

36. MFS monosaccharide transporter
   D-mannose [extracellular] → D-mannose [cytoplasm]
   Genes: AO090010000470;AO090102000255

37. Maltase permease
   maltose [extracellular] → maltose [cytoplasm]
   Genes: AO090038000233

38. Maltase permease
   maltose [extracellular] → maltose [cytoplasm]
   Genes: AO090011000538;AO090103000130

39. Maltase permease
   maltose [extracellular] → maltose [cytoplasm]
   Genes: AO090011000538;AO090103000130

40. Myo-inositol transporter
   myo-inositol [extracellular] → myo-inositol [cytoplasm]
   Genes: AO090120000021;AO090113000042

41. Myo-inositol transporter
   myo-inositol [extracellular] → myo-inositol [cytoplasm]
   Genes: AO090023000988

42. Melibiose plasma membrane transport
   melibiose [extracellular] → melibiose [cytoplasm]

43. Trehalose plasma membrane transport
   alpha,alpha-trehalose [extracellular] ⇌ alpha,alpha-trehalose [cytoplasm]

44. Ribose plasma membrane transport
   D-ribose [extracellular] → D-ribose [cytoplasm]

45. Mannitol plasma membrane transport
   D-mannitol [extracellular] ⇌ D-mannitol [cytoplasm]

46. Sorbitol plasma membrane transport
   D-sorbitol [extracellular] ⇌ D-sorbitol [cytoplasm]

47. N-acetylglucosamine plasma membrane transport
   N-acetyl-D-glucosamine [extracellular] → N-acetyl-D-glucosamine [cytoplasm]

48. Sorbose plasma membrane transport
   L-sorbose [extracellular] → L-sorbose [cytoplasm]

49. Arabinose plasma membrane transport
   D-arabinose [extracellular] → D-arabinose [cytoplasm]

50. L-arabinose plasma membrane transport
   L-arabinose [extracellular] → L-arabinose [cytoplasm]

51. Glycerol plasma membrane transport
   glycerol [extracellular] ⇌ glycerol [cytoplasm]

52. D-Ribulose plasma membrane transport
   D-ribulose [extracellular] → D-ribulose [cytoplasm]

53. D-Xylose plasma membrane transport
   D-xylose [extracellular] → D-xylose [cytoplasm]

54. D-Xylulose plasma membrane transport
   D-xylulose [extracellular] → D-xylulose [cytoplasm]

55. L-Xylulose plasma membrane transport
   L-xylulose [extracellular] → L-xylulose [cytoplasm]

56. D-Arabitol plasma membrane transport
   D-arabinitol [extracellular] ⇌ D-arabinitol [cytoplasm]

57. Xylitol plasma membrane transport
   xylitol [extracellular] ⇌ xylitol [cytoplasm]

58. Lactose plasma membrane transport
   lactose [extracellular] → lactose [cytoplasm]

59. D-Gluconate plasma membrane transport
   D-gluconate [extracellular] ⇌ D-gluconate [cytoplasm]

60. Tartrate plasma membrane transport
   tartrate [extracellular] ⇌ tartrate [cytoplasm]

61. Propanoate plasma membrane transport
   propionate [extracellular] ⇌ propionate [cytoplasm]

62. L-Ribulose plasma membrane transport
   L-ribulose [extracellular] → L-ribulose [cytoplasm]

63. Tagatose plasma membrane transport
   tagatose [extracellular] → tagatose [cytoplasm]

64. D-Galactonate plasma membrane transport
   D-galactonate [extracellular] ⇌ D-galactonate [cytoplasm]

65. D-Glucono-1,5-lactone plasma membrane transport
   D-glucono-1,5-lactone [extracellular] ⇌ D-glucono-1,5-lactone [cytoplasm]

66. Galactitol plasma membrane transport
   galactitol [extracellular] ⇌ galactitol [cytoplasm]

67. FMN plasma membrane transport
   FMN [extracellular] ⇌ FMN [cytoplasm]

68. Riboflavin plasma membrane transport
   riboflavin [extracellular] ⇌ riboflavin [cytoplasm]

69. L-Dopa plasma membrane transport
   L-dopa [extracellular] ⇌ L-dopa [cytoplasm]

70. Dopaquinone plasma membrane transport
   L-dopaquinone [extracellular] ⇌ L-dopaquinone [cytoplasm]

71. D-Galacturonate plasma membrane transport
   D-galacturonate [extracellular] ⇌ D-galacturonate [cytoplasm]

72. Hydrogen peroxide plasma membrane transport
   hydrogen peroxide [extracellular] ⇌ hydrogen peroxide [cytoplasm]

73. 1,3-beta-D-Glucan plasma membrane transport
   1,3-beta-D-glucan [extracellular] ⇌ 1,3-beta-D-glucan [cytoplasm]

74. Chitobiose plasma membrane transport
   chitobiose [extracellular] → chitobiose [cytoplasm]

75. Chitosan plasma membrane transport
   chitosan [extracellular] → chitosan [cytoplasm]

76. Chitin plasma membrane transport
   chitin [extracellular] ⇌ chitin [cytoplasm]

77. Cellobiose plasma membrane transport
   cellobiose [extracellular] ⇌ cellobiose [cytoplasm]

78. Glycogen plasma membrane transport
   glycogen [extracellular] → glycogen [cytoplasm]

79. Starch plasma membrane transport
   starch [extracellular] → starch [cytoplasm]

80. Mannan plasma membrane transport
   mannans [extracellular] → mannans [cytoplasm]

81. Xylan plasma membrane transport
   xylans [extracellular] → xylans [cytoplasm]